Organism: Paenibacillus albiflavus. Proteins placed by automatic annotation (unreviewed entries).

Sub-pathway: UDP from UMP (UMPK route)
Step 1 of 1: UMP kinase (EC 2.7.4.22). Genes: pyrH (E0485_09285, A0A4R4EFF6), pyrH (E0485_03785, A0A4V2WPM7)
  UMP + ATP = UDP + ADP [RHEA:24400]

Sub-pathway: CTP from UDP
Step 2 of 2: CTP synthase (glutamine hydrolyzing) (EC 6.3.4.2). Genes: pyrG (E0485_07695, A0A4R4EH31)
  UTP + L-glutamine + ATP + H2O = CTP + L-glutamate + ADP + phosphate + 2 H(+) [RHEA:26426]
  UTP + NH4(+) + ATP = CTP + ADP + phosphate + 2 H(+) [RHEA:16597]
  L-glutamine + H2O = L-glutamate + NH4(+) [RHEA:15889]

Pathway: CTP biosynthesis via de novo pathway (pyrimidine metabolism) in Paenibacillus albiflavus.
